Lipoprotein biosynthesis (N-acyl transfer) in Thalassoglobus polymorphus

Class: Protein modification. Proteins placed by automatic annotation (unreviewed entries).

Member: apolipoprotein N-acyltransferase (EC 2.3.1.269). Genes: lnt (Mal48_18290, A0A517QLS5)
  N-terminal S-1,2-diacyl-sn-glyceryl-L-cysteinyl-[lipoprotein] + a glycerophospholipid = N-acyl-S-1,2-diacyl-sn-glyceryl-L-cysteinyl-[lipoprotein] + a 2-acyl-sn-glycero-3-phospholipid + H(+) [RHEA:48228]
